A KEGG organism pathway
Organism: Thermotoga maritima MSB8 (Prokaryotes > Bacteria > Thermotogota > Thermotoga)
The steps and any description are KEGG's general ones. This genome's genes are matched to them by orthology.

Reactions:
  L-Methionine => S-Adenosyl-L-methionine. Orthophosphate + Diphosphate + S-Adenosyl-L-methionine <=> ATP + L-Methionine + H2O (R00177, EC 2.5.1.6). Catalysed by S-adenosylmethionine synthetase: Tmari_1667.
  cis-beta-D-Glucosyl-2-hydroxycinnamate => cis-2-Hydroxycinnamate. cis-beta-D-Glucosyl-2-hydroxycinnamate + H2O <=> cis-2-Hydroxycinnamate + D-Glucose (R04998, EC 3.2.1.21). Catalysed by beta-glucosidase: Tmari_0022, Tmari_0073; beta-glucosidase: Tmari_1862.

This pathway is Biosynthesis of various plant secondary metabolites - Thermotoga maritima MSB8.
KEGG pathway tmm00999
Class: Metabolism > Biosynthesis of other secondary metabolites
